Inositol phosphate metabolism - Microlunatus sp. Gsoil 973
KEGG pathway micg00562
Organism: Microlunatus sp. Gsoil 973 (Prokaryotes > Bacteria > Actinomycetota > Microlunatus)
Derived from the reference map by orthology, which does not show that the pathway is active here.
Class: Metabolism > Carbohydrate metabolism

[Reactions]
1D-myo-Inositol 3-phosphate => myo-Inositol. 1D-myo-Inositol 3-phosphate + H2O <=> myo-Inositol + Orthophosphate (R01187, EC 3.1.3.25). Catalysed by myo-inositol-1(or 4)-monophosphatase: GJV80_01145, GJV80_09300.
1-Phosphatidyl-D-myo-inositol => Inositol 1-phosphate. 1-Phosphatidyl-D-myo-inositol + H2O <=> Inositol 1-phosphate + 1,2-Diacyl-sn-glycerol (R03332, EC 3.1.4.3). Catalysed by phospholipase C: GJV80_06980, GJV80_08310.
Inositol 1-phosphate => myo-Inositol. Inositol 1-phosphate + H2O <=> myo-Inositol + Orthophosphate (R01185, EC 3.1.3.25). Catalysed by myo-inositol-1(or 4)-monophosphatase: GJV80_01145, GJV80_09300.
myo-Inositol <=> 2,4,6/3,5-Pentahydroxycyclohexanone. myo-Inositol + NAD+ <=> 2,4,6/3,5-Pentahydroxycyclohexanone + NADH + H+ (R01183, EC 1.1.1.18). Catalysed by myo-inositol 2-dehydrogenase / D-chiro-inositol 1-dehydrogenase: GJV80_00150.
2,4,6/3,5-Pentahydroxycyclohexanone <=> 3D-3,5/4-Trihydroxycyclohexane-1,2-dione. 2,4,6/3,5-Pentahydroxycyclohexanone <=> 3D-3,5/4-Trihydroxycyclohexane-1,2-dione + H2O (R02782, EC 4.2.1.44). Catalysed by inosose dehydratase: GJV80_00145, GJV80_00685, GJV80_14105, GJV80_21210.
3D-3,5/4-Trihydroxycyclohexane-1,2-dione => 5-Deoxy-D-glucuronate. 3D-3,5/4-Trihydroxycyclohexane-1,2-dione + H2O <=> 5-Deoxy-D-glucuronate (R08603, EC 3.7.1.22). Catalysed by 3D-(3,5/4)-trihydroxycyclohexane-1,2-dione acylhydrolase (decyclizing): iolD (GJV80_00140).
5-Deoxy-D-glucuronate <=> 2-Deoxy-5-keto-D-gluconic acid (R08503, EC 5.3.1.30). Catalysed by 5-deoxy-glucuronate isomerase: iolB (GJV80_00135).
2-Deoxy-5-keto-D-gluconic acid => 2-Deoxy-5-keto-D-gluconic acid 6-phosphate. 2-Deoxy-5-keto-D-gluconic acid + ATP <=> 2-Deoxy-5-keto-D-gluconic acid 6-phosphate + ADP (R05661, EC 2.7.1.92). Catalysed by 5-dehydro-2-deoxygluconokinase: iolC (GJV80_00125).
3-Oxopropanoate => Acetyl-CoA. 3-Oxopropanoate + CoA + NAD+ <=> Acetyl-CoA + CO2 + NADH + H+ (R00705, EC 1.2.1.18, 1.2.1.27). Catalysed by malonate-semialdehyde dehydrogenase (acetylating) / methylmalonate-semialdehyde dehydrogenase: mmsA (GJV80_00155).
3-Oxopropanoate => Acetyl-CoA. 3-Oxopropanoate + CoA + NADP+ <=> Acetyl-CoA + CO2 + NADPH + H+ (R00706, EC 1.2.1.18). Catalysed by malonate-semialdehyde dehydrogenase (acetylating) / methylmalonate-semialdehyde dehydrogenase: mmsA.
Glycerone phosphate => D-Glyceraldehyde 3-phosphate. D-Glyceraldehyde 3-phosphate <=> Glycerone phosphate (R01015, EC 5.3.1.1). Catalysed by triosephosphate isomerase (TIM): GJV80_03155, GJV80_08705.
1D-myo-Inositol 3-phosphate => 1-Phosphatidyl-1D-myo-inositol 3-phosphate. 1D-myo-Inositol 3-phosphate + CDP-diacylglycerol <=> 1-Phosphatidyl-1D-myo-inositol 3-phosphate + CMP (R13328, EC 2.7.8.-). Catalysed by phosphatidylinositol phosphate synthase: GJV80_08165.
myo-Inositol 4-phosphate => myo-Inositol. myo-Inositol 4-phosphate + H2O <=> myo-Inositol + Orthophosphate (R01186, EC 3.1.3.25). Catalysed by myo-inositol-1(or 4)-monophosphatase: GJV80_01145, GJV80_09300.
1D-chiro-Inositol <=> 1-Keto-D-chiro-inositol. 1D-chiro-Inositol + NAD+ <=> 1-Keto-D-chiro-inositol + NADH + H+ (R09951, EC 1.1.1.369). Catalysed by myo-inositol 2-dehydrogenase / D-chiro-inositol 1-dehydrogenase: GJV80_00150.
